Organism: Rheinheimera salexigens. Proteins placed by automatic annotation (unreviewed entries).

Member: enoyl-[acyl-carrier-protein] reductase (NADH) (EC 1.3.1.9); trans-2-enoyl-CoA reductase (NAD(+)) (EC 1.3.1.44). Genes: fabV (BI198_05395, A0A1E7Q4J1)
  a 2,3-saturated acyl-[ACP] + NAD(+) = a (2E)-enoyl-[ACP] + NADH + H(+) [RHEA:10240]
  a 2,3-saturated acyl-CoA + NAD(+) = a (2E)-enoyl-CoA + NADH + H(+) [RHEA:18177]
Member: beta-ketoacyl-[acyl-carrier-protein] synthase III (EC 2.3.1.180). Genes: fabH (BI198_08315, A0A1E7Q666)
  malonyl-[ACP] + acetyl-CoA + H(+) = 3-oxobutanoyl-[ACP] + CO2 + CoA [RHEA:12080]
Member: 3-hydroxyacyl-[acyl-carrier-protein] dehydratase (EC 4.2.1.59); trans-2-decenoyl-[acyl-carrier-protein] isomerase (EC 5.3.3.14). Genes: fabA (BI198_09055, A0A1E7Q6F6)
  a (3R)-hydroxyacyl-[ACP] = a (2E)-enoyl-[ACP] + H2O [RHEA:13097]
  (3R)-hydroxydecanoyl-[ACP] = (2E)-decenoyl-[ACP] + H2O [RHEA:41860]
  (2E)-decenoyl-[ACP] = (3Z)-decenoyl-[ACP] [RHEA:23568]
Member: 3-oxoacyl-[acyl-carrier-protein] reductase (EC 1.1.1.100). Genes: fabG (BI198_08325, A0A1E7Q5W2)
  a (3R)-hydroxyacyl-[ACP] + NADP(+) = a 3-oxoacyl-[ACP] + NADPH + H(+) [RHEA:17397]
Member: beta-ketoacyl-[acyl-carrier-protein] synthase I (EC 2.3.1.41). Genes: BI198_13865 (A0A1E7Q8Q5)
  a fatty acyl-[ACP] + malonyl-[ACP] + H(+) = a 3-oxoacyl-[ACP] + holo-[ACP] + CO2 [RHEA:22836]
  (3Z)-decenoyl-[ACP] + malonyl-[ACP] + H(+) = 3-oxo-(5Z)-dodecenoyl-[ACP] + holo-[ACP] + CO2 [RHEA:54940]
Member: beta-ketoacyl-[acyl-carrier-protein] synthase I (EC 2.3.1.41); beta-ketoacyl-[acyl-carrier-protein] synthase II (EC 2.3.1.179). Genes: BI198_08335 (A0A1E7Q9Z7)
  a fatty acyl-[ACP] + malonyl-[ACP] + H(+) = a 3-oxoacyl-[ACP] + holo-[ACP] + CO2 [RHEA:22836]
  (9Z)-hexadecenoyl-[ACP] + malonyl-[ACP] + H(+) = 3-oxo-(11Z)-octadecenoyl-[ACP] + holo-[ACP] + CO2 [RHEA:55040]
Other members. Genes: BI198_01645 (A0A1E7Q2J3), BI198_01630 (A0A1E7Q2Q3), acpP (BI198_01710, A0A1E7Q2Y0), acpP (BI198_08330, A0A1E7Q5X3), BI198_15250 (A0A1E7Q9M7)

Pathway: fatty acid biosynthesis (lipid metabolism) in Rheinheimera salexigens.
